Gluconeogenesis in Natrarchaeobaculum sulfurireducens

Class: Carbohydrate biosynthesis. Proteins placed by automatic annotation (unreviewed entries).

Member: pyruvate, water dikinase (EC 2.7.9.2). Genes: AArcMg_0868 (A0A346PMZ4)
  pyruvate + ATP + H2O = phosphoenolpyruvate + AMP + phosphate + 2 H(+) [RHEA:11364]
Member: glucose-6-phosphate isomerase (EC 5.3.1.9). Genes: pgi (AArcMg_0644, A0A346PMC2)
  alpha-D-glucose 6-phosphate = beta-D-fructose 6-phosphate [RHEA:11816]
Member: triose-phosphate isomerase (EC 5.3.1.1). Genes: tpiA (AArcMg_2250, A0A346PRV2)
  D-glyceraldehyde 3-phosphate = dihydroxyacetone phosphate [RHEA:18585]
Member: phosphoenolpyruvate carboxykinase (ATP) (EC 4.1.1.49). Genes: AArcMg_1831 (A0A346PQP3)
  oxaloacetate + ATP = phosphoenolpyruvate + ADP + CO2 [RHEA:18617]
